Organism: Mimulus guttatus
Source: PlantRegMap
Method: promoter motif matches that lie in conserved elements or pass the FunTFBS conservation filter

Targets with a functional binding site (FunTFBS) (8):
Migut.J01304, Migut.L00107, Migut.M00569, Migut.E00712, Migut.M01434, Migut.D00975, Migut.B01063, Migut.F01702

Targets with a motif in a conserved element (11):
Migut.D00811, Migut.D00938, Migut.D01509, Migut.D01534, Migut.D01765, Migut.F01477, Migut.F01619, Migut.H01772, Migut.H02473, Migut.J01707, Migut.N03324

Regulon: Migut.G00370 targets
